Root angle formation: elongation and curvature response

Organism: Digitaria exilis
Source: Plant Reactome R-DEX-9916190; GO: gravitropism (GO:0009630)

Inferred computationally, by protein orthology, from the curated rice pathway; names of forms and residue numbers follow that pathway's proteins.

Parent pathway: Root gravitropism
Sub-pathways:
- Reactive oxygen species (ROS) homeostasis

Steps (the source gives no order):

Reaction 1: Expression of OsDrAp2
Outputs: Homologues of OsDrAp2
Compartment: nucleoplasm
Where:
  Homologues of OsDrAp2 = any of Dexi3A01G0020050, Dexi3B01G0020670

Reaction 2: Expression of OsDOS
Outputs: Homologues of OsDOS
Compartment: nucleoplasm
Where:
  Homologues of OsDOS = any of OsDOS (Dexi5B01G0003440), OsDOS (Dexi5A01G0003390)

Reaction 3: Expression of OsEGT1
Outputs: Homologues of OsEGT1
Compartment: nucleoplasm
Where:
  Homologues of OsEGT1 = any of OsEGT1 (Dexi1B01G0023540), OsEGT1 (Dexi1A01G0024630)

Participating genes (sub-pathways included) (30): Dexi1A01G0024630, Dexi1B01G0023540, Dexi2A01G0000270, Dexi2A01G0018570, Dexi2A01G0036140, Dexi2B01G0000240, Dexi2B01G0017390, Dexi2B01G0034810, Dexi3A01G0018260, Dexi3A01G0020050, Dexi3A01G0027420, Dexi3A01G0031800, Dexi3B01G0018680, Dexi3B01G0020670, Dexi3B01G0028410, Dexi3B01G0033160, Dexi4A01G0002940, Dexi4B01G0003130, Dexi5A01G0003390, Dexi5A01G0014840, Dexi5A01G0026050, Dexi5B01G0003440, Dexi5B01G0015000, Dexi5B01G0026360, Dexi6A01G0020760, Dexi6A01G0021460, Dexi6B01G0019740, Dexi6B01G0020470, Dexi9A01G0038990, Dexi9B01G0037980
Oryza sativa Japonica Group genes: CPK13, CPK5, RBOHE, RBOHF